One subsystem of Psolitum (Penicillium-GEMs), a genome-scale metabolic model of Penicillium solitum: 5 reactions and 1 gene.
The model file names no subsystems; reactions are grouped by the subsystem or pathway that their identifiers have in BiGG, VMH, KEGG or MetaCyc, so a group may be only a fragment of its pathway.

- 4-amino-3-methoxybenzoate + ALL-TRANS-HEXAPRENYL-DIPHOSPHATE_CCO-CYTOSOL -> 3-hexaprenyl-4-amino-5-methoxybenzoate + diphosphate in the CCO-CYTOSOL. no name ENZRXN-21517, encoded by PENSP10T00000009012.
- vanillate + ALL-TRANS-HEXAPRENYL-DIPHOSPHATE_CCO-CYTOSOL -> 3-HEXAPRENYL-4-HYDROXY-5-METHOXYBENZOATE_CCO-CYTOSOL + diphosphate in the CCO-CYTOSOL. no name ENZRXN-21516, encoded by PENSP10T00000009012.
- 3-HEXAPRENYL-4-HYDROXY-5-METHOXYBENZOATE_CCO-CYTOSOL -> 2-HEXAPRENYL-6-METHOXYPHENOL_CCO-CYTOSOL + CO2 in the CCO-CYTOSOL. no name RXN3O-73, encoded by unknown gene.
- 2-HEXAPRENYL-6-METHOXYPHENOL_CCO-CYTOSOL + oxygen -> 2-HEXAPRENYL-6-METHOXY-14-BENZOQUINOL_CCO-CYTOSOL + H2O in the CCO-CYTOSOL. no name RXN3O-12, encoded by unknown gene.
- protocatechuate + ALL-TRANS-HEXAPRENYL-DIPHOSPHATE_CCO-CYTOSOL -> diphosphate + 3-HEXAPRENYL-45-DIHYDROXYBENZOATE_CCO-CYTOSOL in the CCO-CYTOSOL. 3,4-dihydroxybenzoate: hexaprenyl-diphosphate hexaprenyltransferase, encoded by PENSP10T00000009012.

Subsystem: ubiquinol-6 bypass biosynthesis (eukaryotic)